hexaprenyl diphosphate biosynthesis

Organism: Zea mays CML333
Source: MaizeGDB_E2P2_CML333 E2P2 pathway table (computationally predicted pathway/genome database)

Reaction steps:
1. (2E,6E)-farnesyl diphosphate + 3 3-methylbut-3-en-1-yl diphosphate => all-trans-hexaprenyl diphosphate + 3 diphosphate (EC 2.5.1.83; TRANS-PENTAPRENYLTRANSFERASE-RXN)
   enzyme: hexaprenyl-diphosphate synthase [(2E,6E)-farnesyl-diphosphate specific], encoded by Zm00026ab300260

Genes (1): Zm00026ab300260

Identifier: HEXPPSYN-PWY
Pathway class: All-trans Polyprenyl Diphosphate Biosynthesis
Linked pathways: (2E,6E)-farnesyl diphosphate -> trans, trans-farnesyl diphosphate biosynthesis -> superpathway of ergosterol biosynthesis I; all-trans-hexaprenyl diphosphate -> ubiquinol-6 biosynthesis from 4-hydroxybenzoate (eukaryotic) -> ubiquinol-6 biosynthesis from 4-aminobenzoate (yeast)
Evidence in the reference record: computational

Summary (from the reference record of this pathway):
In this pathway multiple units of isopentenyl diphosphate (IPP) undergo a series of polymerizations to form a polyisoprenoid chain.

The sequential addition of isoprenyl units to (2E,6E)-farnesyl diphosphate is performed by polyprenyl diphosphate synthase enzymes such as the Escherichia coli enzyme octaprenyl diphosphate synthase.

Additional isoprenoid units are added to a maximal length that is determined by the specific enzyme. Most organisms generate polyprenyl chains of predominantly one length. Once completed, the polyprenyl chain is incorporated into other molecules, such as quinones. The enzyme that attaches the polyprenyl chain to the quinone precursor molecule does not have a preference towards a particular length. Thus, the length of the polyprenyl chain in the mature quinone molecule is determined by the predominant polyprenyl diphosphate synthase enzyme of the organism.

In most organisms there is one type of a predominant quinone, with a specific polyprenyl chain length. However, most organisms also have minor amounts of quinones with a different polyprenyl chain length. Quinones that contain a chain of 6 isoprenyl units are not common in bacteria, although they are quite common in yeast. Among the bacteria whose primary quinone contains a 6-isoprenyl chain are members of the Gram-negative genera Helicobacter pylori [PMID 8674971], Capnocytophaga and Desulfovibrio, as well as some members of the Gram-positive genus Staphylococcus. For a review detailing the polyprenyl chain length distribution in different bacteria, see [PMID 7022156].

In Saccharomyces cerevisiae the initial addition of two isoprenyl units to form (2E,6E)-farnesyl diphosphate is catalyzed by farnesyl diphosphate synthase, encoded by FPP1. An additional unit is added by farnesyltranstransferase (encoded by BTS1), resulting in formation of geranylgeranyl diphosphate. The last enzyme in this pathway is hexaprenyl diphosphate synthase (encoded by COQ1), which adds additional isoprenoid units to a maximal length of 6 units. When yeast COQ1 mutants are complemented with homologs from other organisms, ubiquinone biosynthesis is restored, but the tail lenghth of the quinone depends on the source of the enzyme [PMID 9324242].
